Steroid biosynthesis in Piprites chloris

Class: Lipid metabolism. Proteins placed by automatic annotation (unreviewed entries).

Other members. Genes: Cyp17a1 (PIPCHL_R12099, A0A7L0IHU3)
